Streptococcus pneumoniae D39: enzymatic reactions outside pathways, EC 5.4

Source: SPNE373153Cyc

Reactions:
- a 23S rRNA uridine2605 <=> a pseudouridine2605 in 23S rRNA (EC 5.4.99.22; RXN-11836)
   enzyme: ribosomal large subunit pseudouridine synthase B, encoded by rluB (SPD_1654); located in cytoplasm
   enzyme: ribosomal large subunit pseudouridine synthase D, encoded by rluD (SPD_0820); located in cytoplasm
- a tRNA uridine38-40 <=> a pseudouridine38-40 in tRNA (EC 5.4.99.12; TRNA-PSEUDOURIDINE-SYNTHASE-I-RXN)
   enzyme: tRNA pseudouridine synthase A, encoded by truA (SPD_1424); located in cytoplasm
- a tRNA uridine32 <=> a pseudouridine32 in tRNA (EC 5.4.99.28; RXN-11842)
   enzyme: ribosomal large subunit pseudouridine synthase D, encoded by rluD (SPD_0820); located in cytoplasm
- a 23S rRNA uridine2457 <=> a 23S rRNA pseudouridine2457 (EC 5.4.99.20; RXN-11834)
   enzyme: ribosomal large subunit pseudouridine synthase D, encoded by rluD (SPD_0820); located in cytoplasm
- a 23S rRNA uridine955/2504/2580 <=> a 23S rRNA pseudouridine955/2504/2580 (EC 5.4.99.24; RXN-11838)
   enzyme: ribosomal large subunit pseudouridine synthase D, encoded by rluD (SPD_0820); located in cytoplasm
- a uridine2604 in 23S rRNA <=> a 23S rRNA pseudouridine2604 (EC 5.4.99.21; RXN-11835)
   enzyme: ribosomal large subunit pseudouridine synthase D, encoded by rluD (SPD_0820); located in cytoplasm
- a 23S rRNA uridine1911/1915/1917 <=> a 23S rRNA pseudouridine1911/1915/1917 (EC 5.4.99.23; RXN-11837)
   enzyme: ribosomal large subunit pseudouridine synthase D, encoded by rluD (SPD_0820); located in cytoplasm
- α-D-ribose-1-phosphate <=> D-ribose 5-phosphate (EC 5.4.2.7; PPENTOMUT-RXN)
   enzyme: phosphopentomutase, encoded by deoB (SPD_0724); located in cytoplasm
- a 16S rRNA uridine516 <=> a 16S rRNA pseudouridine516 (EC 5.4.99.19; RXN-11833)
   enzyme: ribosomal small subunit pseudouridine synthase A, encoded by rsuA-1 (SPD_0260), rsuA-2 (SPD_0592); located in cytoplasm
